One subsystem of AGORA2 Bacteroides timonensis AP1, a genome-scale metabolic model of Bacteroides timonensis AP1, version 2.01: 20 reactions and 31 genes.

1. aspartate kinase, irreversible
   L-aspartate + ATP => 4-Phospho-L-aspartate + ADP  (cytosol)
   Genes: (g.207957.CDS.5147 or g.207957.CDS.2994 or g.207957.CDS.2680) or g.207957.CDS.2296

2. aspartate-semialdehyde dehydrogenase, EC 1.2.1.11
   L-Aspartate 4-semialdehyde + NADP+ + phosphate <=> 4-Phospho-L-aspartate + H+ + NADPH  (cytosol)
   Genes: g.207957.CDS.4497 or g.207957.CDS.4497

3. Choline sulfate sulfohydrolase, EC 3.1.6.6
   Choline sulfate + H2O => Choline + H+ + sulfate  (cytosol)
   Genes: g.207957.CDS.2712 or g.207957.CDS.2791

4. choline dehydrogenase, EC 1.1.1.-, 1.1.1.1
   Choline + NAD+ => betaine aldehyde + H+ + NADH  (cytosol)
   Genes: g.207957.CDS.5382 or g.207957.CDS.5388 or g.207957.CDS.2491 or g.207957.CDS.2404 or g.207957.CDS.4027 or g.207957.CDS.2443 or g.207957.CDS.2147

5. glycerate dehydrogenase, EC 1.1.1.29
   H+ + 3-hydroxypyruvate + NADH <=> D-glycerate + NAD+  (cytosol)
   Genes: g.207957.CDS.2017 or g.207957.CDS.2017 or g.207957.CDS.2017

6. Glycerate dehydrogenase (NADP), EC 1.1.1.79, 1.1.1.81
   H+ + 3-hydroxypyruvate + NADPH <=> D-glycerate + NADP+  (cytosol)
   Genes: g.207957.CDS.2017 or g.207957.CDS.2017

7. homoserine dehydrogenase (NADH), EC 1.1.1.3
   L-homoserine + NAD+ <=> L-Aspartate 4-semialdehyde + H+ + NADH  (cytosol)
   Genes: g.207957.CDS.2680 or g.207957.CDS.2680

8. homoserine dehydrogenase (NADPH), EC 1.1.1.3
   L-homoserine + NADP+ <=> L-Aspartate 4-semialdehyde + H+ + NADPH  (cytosol)
   Genes: g.207957.CDS.2680 or g.207957.CDS.2680

9. 3-Phospho-D-glycerateNAD+ 2-oxidoreductase, EC 1.1.1.95
   3-Phospho-D-glycerate + NAD+ <=> 3-phosphonatooxypyruvate(3-) + H+ + NADH  (cytosol)
   Genes: g.207957.CDS.2709 or g.207957.CDS.2249

10. Phosphoserine Transaminase, EC 2.6.1.52
   3-phosphonatooxypyruvate(3-) + L-glutamate => 2-Oxoglutarate + O-Phospho-L-serine  (cytosol)
   Genes: g.207957.CDS.2425

11. Phosphoserine Phosphatase (L-Serine), EC 3.1.3.3
   H2O + O-Phospho-L-serine => phosphate + L-serine  (cytosol)
   Genes: g.207957.CDS.5123

12. Glycine Hydroxymethyltransferase, Reversible, EC 2.1.2.1
   L-serine + 5,6,7,8-Tetrahydrofolate <=> Glycine + H2O + 5,10-Methylenetetrahydrofolate  (cytosol)
   Genes: g.207957.CDS.3906

13. glycine-cleavage complex, EC 1.4.4.2
   Glycine + H+ + Lipoylprotein => S-Aminomethyldihydrolipoylprotein + CO2  (cytosol)
   Genes: g.207957.CDS.2715

14. glycine cleavage complex, EC 2.1.2.10
   S-Aminomethyldihydrolipoylprotein + 5,6,7,8-Tetrahydrofolate => Dihydrolipolprotein + 5,10-Methylenetetrahydrofolate + Ammonium  (cytosol)
   Genes: (g.207957.CDS.1465 and g.207957.CDS.1417) or g.207957.CDS.2368

15. glycine-cleavage complex, EC 1.8.1.4
   Dihydrolipolprotein + NAD+ => H+ + Lipoylprotein + NADH  (cytosol)
   Genes: g.207957.CDS.3679 or (g.207957.CDS.1417 and g.207957.CDS.2715) or (unknown gene and g.207957.CDS.1417 and unknown gene)

16. glycine C-acetyltransferase, EC 2.3.1.29
   Acetyl-CoA + Glycine <=> L-2-amino-3-oxobutanoic acid + CoA  (cytosol)
   Genes: g.207957.CDS.2871 or g.207957.CDS.4582

17. Threonine Synthase, EC 4.2.3.1
   H2O + O-phosphonato-L-homoserine(2-) => phosphate + L-threonine  (cytosol)
   Genes: g.207957.CDS.2472

18. Threonine aldolase
   L-threonine => Acetaldehyde + Glycine  (cytosol)
   Genes: g.207957.CDS.916

19. L-threonine dehydrogenase, EC 1.1.1.103
   NAD+ + L-threonine => L-2-amino-3-oxobutanoic acid + H+ + NADH  (cytosol)
   Genes: (g.207957.CDS.2143 or g.207957.CDS.4171) or (g.207957.CDS.4171 or g.207957.CDS.2143)

20. L-Threonine Deaminase, EC 4.3.1.19
   L-threonine => 2-Oxobutanoate + Ammonium  (cytosol)

Subsystem: Glycine, serine, alanine, and threonine metabolism